L-glutamate biosynthesis via GLT pathway in Rhizopogon vesiculosus

Class: Amino-acid biosynthesis. Proteins placed by automatic annotation (unreviewed entries).

Sub-pathway: L-glutamate from 2-oxoglutarate and L-glutamine (NAD(+) route)
Step 1 of 1: glutamate synthase (NADH) (EC 1.4.1.14). Genes: AZE42_04392 (A0A1J8QML9)
  2 L-glutamate + NAD(+) = L-glutamine + 2-oxoglutarate + NADH + H(+) [RHEA:13753]
